Carbohydrate-active enzymes of one genome, by CAZy family (locus or protein name [GenBank protein]).
Glycoside Hydrolases (GH) in 12 proteins; GlycosylTransferases (GT) in 22 proteins; Polysaccharide Lyases (PL) in 1 proteins; Carbohydrate Esterases (CE) in 2 proteins; Carbohydrate-Binding Modules (CBM) in 5 proteins

GH1 (2): FA031_03185 (LacG) [QCJ20166.1]; FA031_12865 [QCJ21902.1]
GH13 (2): FA031_11825 (TreC) [QCJ21715.1]; FA031_06600 [QCJ20755.1]
GH32 (1): FA031_04050 [QCJ20314.1]
GH73 (4): FA031_00675 [QCJ19705.1]; FA031_05220 [QCJ20490.1]; FA031_02595 [QCJ22127.1]; FA031_09135 [QCJ21228.1]
GH170 (1): FA031_13265 [QCJ22205.1]
GHnc (2): FA031_03715 (SceD) [QCJ20258.1]; FA031_01135 (IsaA) [QCJ19792.1]
GT2 (5): FA031_00565 (PgaC) [QCJ19683.1]; FA031_10470 [QCJ21481.1]; FA031_10795 [QCJ21545.1]; FA031_12905 [QCJ21909.1]; FA031_01165 [QCJ19796.1]
GT4 (8): FA031_06885 (BshA) [QCJ20808.1]; FA031_09230 (fragment) [QCJ21246.1]; FA031_13575 [QCJ22032.1]; FA031_13420 [QCJ22003.1]; FA031_00655 (GtfA) [QCJ19701.1]; FA031_11230 [QCJ21623.1]; FA031_13435 [QCJ22006.1]; FA031_11225 [QCJ21622.1]
GT8 (1): FA031_00660 (GtfB) [QCJ19702.1]
GT26 (1): FA031_10815 [QCJ21549.1]
GT28 (2): FA031_07090 [QCJ20848.1]; FA031_09340 [QCJ21262.1]
GT51 (3): FA031_05465 [QCJ20537.1]; FA031_04540 [QCJ20402.1]; FA031_06925 [QCJ20816.1]
GT119 (2): FA031_08820 [QCJ21168.1]; FA031_03785 [QCJ20270.1]
PL8 (1): FA031_03110 [QCJ20153.1]
CE4 (1): FA031_00555 (IcaB) [QCJ19681.1]
CE9 (1): FA031_10485 (NagA) [QCJ21484.1]
CBM50 (3): FA031_13685 (SpA) [QCJ22054.1]; FA031_10185 [QCJ21426.1]; FA031_06720 (EbpS) [QCJ20778.1]
CBM50+CBM50 (1): FA031_10670 [QCJ21520.1]
CBM50+CBM50+CBM50 (1): FA031_11880 (AaA) [QCJ21725.1]

The entry described above is Staphylococcus aureus NRRL B-41012.